Lanosterol biosynthesis in Callaeas wilsoni

Class: Terpene metabolism. Proteins placed by automatic annotation (unreviewed entries).

Sub-pathway: lanosterol from farnesyl diphosphate
Step 1 of 3: squalene synthase (EC 2.5.1.21). Genes: Fdft1 (CALWIL_R02965, A0A7L4KWF8)
  2 (2E,6E)-farnesyl diphosphate + NADH + H(+) = squalene + 2 diphosphate + NAD(+) [RHEA:32299]
  2 (2E,6E)-farnesyl diphosphate + NADPH + H(+) = squalene + 2 diphosphate + NADP(+) [RHEA:32295]
  2 (2E,6E)-farnesyl diphosphate = presqualene diphosphate + diphosphate [RHEA:22672]
  presqualene diphosphate + NADPH + H(+) = squalene + diphosphate + NADP(+) [RHEA:22232]
  presqualene diphosphate + NADH + H(+) = squalene + diphosphate + NAD(+) [RHEA:22228]
Step 2 of 3: squalene monooxygenase (EC 1.14.14.17). Genes: Sqle (CALWIL_R08598, A0A7L4L6X9)
  squalene + reduced [NADPH--hemoprotein reductase] + O2 = (S)-2,3-epoxysqualene + oxidized [NADPH--hemoprotein reductase] + H2O + H(+) [RHEA:25282]
